A KEGG organism pathway
Organism: Streptomyces laculatispora (Prokaryotes > Bacteria > Actinomycetota > Streptomyces)
Projected from a reference pathway through KEGG orthologs, so not all of it need apply to this organism.
Only part of this genome's gene assignments is listed here.

Reaction sequence 1 (genes listed for only part of it):
Step 1: alpha-D-Glucose => alpha-D-Glucose 6-phosphate. ATP + alpha-D-Glucose <=> ADP + alpha-D-Glucose 6-phosphate (R01786, EC 2.7.1.2). Catalysed by glucokinase: P8A22_06375, P8A22_07170, P8A22_17495, P8A22_28600, P8A22_35080.
Step 2: alpha-D-Glucose 6-phosphate <=> D-Fructose 6-phosphate (R13199, EC 5.3.1.9). Catalysed by glucose-6-phosphate isomerase: pgi (P8A22_29660).
Step 3: D-Fructose 6-phosphate => D-Fructose 1,6-bisphosphate. ATP + D-Fructose 6-phosphate <=> ADP + D-Fructose 1,6-bisphosphate (R00756, EC 2.7.1.11). Catalysed by ATP-dependent phosphofructokinase / diphosphate-dependent phosphofructokinase: P8A22_28635, P8A22_34285.
Step 4: D-Fructose 1,6-bisphosphate <=> Glycerone phosphate + D-Glyceraldehyde 3-phosphate. Reaction R01068.
Step 5: Glycerone phosphate <=> D-Glyceraldehyde 3-phosphate. D-Glyceraldehyde 3-phosphate <=> Glycerone phosphate (R01015, EC 5.3.1.1). Catalysed by triosephosphate isomerase (TIM): tpiA (P8A22_29645).
Step 6: D-Glyceraldehyde 3-phosphate <=> 3-Phospho-D-glyceroyl phosphate. D-Glyceraldehyde 3-phosphate + Orthophosphate + NAD+ <=> 3-Phospho-D-glyceroyl phosphate + NADH + H+ (R01061, EC 1.2.1.12). Catalysed by glyceraldehyde 3-phosphate dehydrogenase (phosphorylating): gap (P8A22_29635).
Step 7: 3-Phospho-D-glyceroyl phosphate <=> 3-Phospho-D-glycerate. Reaction R01512.
Step 8: 3-Phospho-D-glycerate <=> 2-Phospho-D-glycerate. Reaction R01518.
Step 9: 2-Phospho-D-glycerate <=> Phosphoenolpyruvate. 2-Phospho-D-glycerate <=> Phosphoenolpyruvate + H2O (R00658, EC 4.2.1.11). Catalysed by enolase 1/2/3: eno (P8A22_23680).
Step 10: Phosphoenolpyruvate => Pyruvate. ATP + Pyruvate <=> ADP + Phosphoenolpyruvate (R00200, EC 2.7.1.40). Catalysed by pyruvate kinase: pyk (P8A22_11670), pyk (P8A22_29295).

Reaction sequence 2:
Step 1: Pyruvate + Thiamin diphosphate => 2-(alpha-Hydroxyethyl)thiamine diphosphate. Pyruvate + Thiamin diphosphate <=> 2-(alpha-Hydroxyethyl)thiamine diphosphate + CO2 (R00014, EC 1.2.4.1). Catalysed by pyruvate dehydrogenase E1 component: aceE (P8A22_27220), aceE (P8A22_28320).
Step 2: 2-(alpha-Hydroxyethyl)thiamine diphosphate + Enzyme N6-(lipoyl)lysine <=> [Dihydrolipoyllysine-residue acetyltransferase] S-acetyldihydrolipoyllysine + Thiamin diphosphate (R03270, EC 1.2.4.1). Catalysed by pyruvate dehydrogenase E1 component: aceE.
Step 3: [Dihydrolipoyllysine-residue acetyltransferase] S-acetyldihydrolipoyllysine <=> Acetyl-CoA + Enzyme N6-(dihydrolipoyl)lysine. Acetyl-CoA + Enzyme N6-(dihydrolipoyl)lysine <=> CoA + [Dihydrolipoyllysine-residue acetyltransferase] S-acetyldihydrolipoyllysine (R02569, EC 2.3.1.12). Catalysed by pyruvate dehydrogenase E2 component (dihydrolipoyllysine-residue acetyltransferase): sucB (P8A22_28330).
Alternative to steps 1-3: Pyruvate => Acetyl-CoA. Pyruvate + CoA + NAD+ <=> Acetyl-CoA + CO2 + NADH + H+ (R00209, EC 1.2.1.104). Catalysed by pyruvate dehydrogenase E1 component: aceE; dihydrolipoyl dehydrogenase: lpdA (P8A22_28335); pyruvate dehydrogenase E2 component (dihydrolipoyllysine-residue acetyltransferase): sucB. Alternatively: 2 Reduced ferredoxin + Acetyl-CoA + CO2 + 2 H+ <=> 2 Oxidized ferredoxin + Pyruvate + CoA (R01196, EC 1.2.7.11). Catalysed by 2-oxoglutarate/2-oxoacid ferredoxin oxidoreductase subunit alpha: P8A22_15990; 2-oxoglutarate/2-oxoacid ferredoxin oxidoreductase subunit beta: P8A22_15995.
Step 4: Enzyme N6-(dihydrolipoyl)lysine <=> Enzyme N6-(lipoyl)lysine. Enzyme N6-(dihydrolipoyl)lysine + NAD+ <=> Enzyme N6-(lipoyl)lysine + NADH + H+ (R07618, EC 1.8.1.4). Catalysed by dihydrolipoyl dehydrogenase: lpdA.

Further reactions:
D-Fructose 1,6-bisphosphate => D-Fructose 6-phosphate. D-Fructose 1,6-bisphosphate + H2O <=> D-Fructose 6-phosphate + Orthophosphate (R00762, EC 3.1.3.11). Catalysed by fructose-1,6-bisphosphatase II: glpX (P8A22_13635).
alpha-D-Glucose <=> beta-D-Glucose (R01602, EC 5.1.3.3). Catalysed by aldose 1-epimerase: P8A22_27085.
beta-D-Glucose => beta-D-Glucose 6-phosphate. ATP + beta-D-Glucose <=> ADP + beta-D-Glucose 6-phosphate (R01600, EC 2.7.1.2). Catalysed by glucokinase: P8A22_06375, P8A22_07170, P8A22_17495, P8A22_28600, P8A22_35080.
alpha-D-Glucose 6-phosphate <=> beta-D-Glucose 6-phosphate (R02739, EC 5.3.1.9). Catalysed by glucose-6-phosphate isomerase: pgi.
alpha-D-Glucose 6-phosphate <=> beta-D-Fructose 6-phosphate (R02740, EC 5.3.1.9). Catalysed by glucose-6-phosphate isomerase: pgi.
D-Fructose 6-phosphate <=> D-Fructose 1,6-bisphosphate. Diphosphate + D-Fructose 6-phosphate <=> Orthophosphate + D-Fructose 1,6-bisphosphate (R00764, EC 2.7.1.90). Catalysed by ATP-dependent phosphofructokinase / diphosphate-dependent phosphofructokinase: P8A22_28635, P8A22_34285.
Pyruvate <=> Phosphoenolpyruvate. ATP + Pyruvate + Orthophosphate <=> AMP + Phosphoenolpyruvate + Diphosphate (R00206, EC 2.7.9.1). Catalysed by pyruvate, orthophosphate dikinase: ppdK (P8A22_26790).
Acetaldehyde <=> Acetate. Acetaldehyde + NADP+ + H2O <=> Acetate + NADPH + H+ (R00711, EC 1.2.1.-). Catalysed by aldehyde dehydrogenase: P8A22_00630.
Ethanol <=> Acetaldehyde. Ethanol + NAD+ <=> Acetaldehyde + NADH + H+ (R00754, EC 1.1.1.1). Catalysed by S-(hydroxymethyl)glutathione dehydrogenase / alcohol dehydrogenase: P8A22_27745; alcohol dehydrogenase, propanol-preferring: adhP (P8A22_00395).
D-Glucose 1-phosphate <=> alpha-D-Glucose 6-phosphate (R00959, EC 5.4.2.2). Catalysed by phosphoglucomutase: pgm (P8A22_35870).
D-Glucose => alpha-D-Glucose 6-phosphate. Protein N(pi)-phospho-L-histidine + D-Glucose <=> Protein histidine + alpha-D-Glucose 6-phosphate (R02738, EC 2.7.1.199). Catalysed by sugar PTS system EIIA component: P8A22_33135.
Salicin => Salicin 6-phosphate. Protein N(pi)-phospho-L-histidine + Salicin <=> Protein histidine + Salicin 6-phosphate (R04394, EC 2.7.1.-). Catalysed by sugar PTS system EIIA component: P8A22_33135.
Salicin 6-phosphate => beta-D-Glucose 6-phosphate. Salicin 6-phosphate + H2O <=> Salicyl alcohol + beta-D-Glucose 6-phosphate (R05134, EC 3.2.1.86). Catalysed by 6-phospho-beta-glucosidase: P8A22_04700, P8A22_25955.
Arbutin => Arbutin 6-phosphate. Protein N(pi)-phospho-L-histidine + Arbutin <=> Protein histidine + Arbutin 6-phosphate (R05132, EC 2.7.1.-). Catalysed by sugar PTS system EIIA component: P8A22_33135.
Arbutin 6-phosphate => beta-D-Glucose 6-phosphate. Arbutin 6-phosphate + H2O <=> Hydroquinone + beta-D-Glucose 6-phosphate (R05133, EC 3.2.1.86). Catalysed by 6-phospho-beta-glucosidase: P8A22_04700, P8A22_25955.

Name of this pathway: Glycolysis / Gluconeogenesis - Streptomyces laculatispora
KEGG pathway slai00010
Class: Metabolism > Carbohydrate metabolism

Glycolysis is the process of converting glucose into pyruvate and generating small amounts of ATP (energy) and NADH (reducing power). It is a central pathway that produces important precursor metabolites: six-carbon compounds of glucose-6P and fructose-6P and three-carbon compounds of glycerone-P, glyceraldehyde-3P, glycerate-3P, phosphoenolpyruvate, and pyruvate. Acetyl-CoA, another important precursor metabolite, is produced by oxidative decarboxylation of pyruvate. When the enzyme genes of this pathway are examined in completely sequenced genomes, the reaction steps of three-carbon compounds from glycerone-P to pyruvate form a conserved core module, which is found in almost all organisms and which sometimes contains operon structures in bacterial genomes. Gluconeogenesis is a synthesis pathway of glucose from noncarbohydrate precursors. It is essentially a reversal of glycolysis with minor variations of alternative paths.

Modules complete in this genome:
Glycolysis, core module involving three-carbon compounds (M00002)
Gluconeogenesis, oxaloacetate => fructose-6P (M00003)
Glycolysis (Embden-Meyerhof pathway), glucose => pyruvate (M00001)
Pyruvate oxidation, pyruvate => acetyl-CoA (M00307)
